MapMan bin: RNA processing > RNA 3'-end processing > mRNA polyadenylation > Cleavage Factor II (CF-IIm) complex
Species: Carica papaya
Database: MapMan bin assignment (PLAZA 5.0)
Identifier: 16.3.1.5
Parent bin: RNA processing > RNA 3'-end processing > mRNA polyadenylation
Child terms with annotated genes: RNA processing > RNA 3'-end processing > mRNA polyadenylation > Cleavage Factor II (CF-IIm) complex > component Clp1 (1); RNA processing > RNA 3'-end processing > mRNA polyadenylation > Cleavage Factor II (CF-IIm) complex > component Pcf11 (3)

RNA processing > RNA 3'-end processing > mRNA polyadenylation > Cleavage Factor II (CF-IIm) complex > component Clp1 (1):
Cpa.g.c42185

RNA processing > RNA 3'-end processing > mRNA polyadenylation > Cleavage Factor II (CF-IIm) complex > component Pcf11 (3):
Cpa.g.sc116.22, Cpa.g.sc198.19, Cpa.g.sc5.76
